Organism: Meiothermus luteus. Proteins placed by automatic annotation (unreviewed entries).

Sub-pathway: FAD from FMN
Step 1 of 1: FAD synthase (EC 2.7.7.2); riboflavin kinase (EC 2.7.1.26). Genes: ribF (Mlute_02178, A0A399EJ86)
  FMN + ATP + H(+) = FAD + diphosphate [RHEA:17237]
  riboflavin + ATP = FMN + ADP + H(+) [RHEA:14357]

Pathway: FAD biosynthesis (cofactor biosynthesis) in Meiothermus luteus.
